Organism: Bodo saltans. Proteins placed by automatic annotation (unreviewed entries).

Sub-pathway: N-formimidoyl-L-glutamate from L-histidine
Step 1 of 3: histidine ammonia-lyase (EC 4.3.1.3). Genes: BSAL_43475 (A0A0S4JPU0)
  L-histidine = trans-urocanate + NH4(+) [RHEA:21232]

Pathway: L-histidine degradation into L-glutamate (amino-acid degradation) in Bodo saltans.
